A KEGG organism pathway
Organism: Actinoalloteichus caeruleus (Prokaryotes > Bacteria > Actinomycetota > Actinoalloteichus)
Projected from a reference pathway through KEGG orthologs, so not all of it need apply to this organism.
Only part of this genome's gene assignments is listed here.

[Reactions]
UDP-D-glucose + 1,2-Diacyl-sn-glycerol => alpha-Glc-DAG. UDP-D-glucose + 1,2-Diacyl-sn-glycerol <=> UDP + alpha-Glc-DAG (R12902, EC 2.4.1.337). Catalysed by 1,2-diacylglycerol 3-alpha-glucosyltransferase: ACOJVX_15990.

Name of this pathway: Teichoic acid biosynthesis - Actinoalloteichus caeruleus
KEGG pathway acau00552
Class: Metabolism > Glycan biosynthesis and metabolism
